Organism: Atopobium oral taxon 416 W9116, genome GCF_018128285.1 (Actinomycetota); 4 of 8 orthologous groups of one pathway present.

- CysN, Sulfate adenylyltransferase large subunit (COG2895; EC 2.7.7.4): J4859_RS12665 (WP_212330278.1, 554 aa)
  sulfate + ATP + H(+) = adenosine 5'-phosphosulfate + diphosphate
- CysH, Phosphoadenylyl sulfate (PAPS) reductase (COG0175; EC 1.8.4.8): J4859_RS12670 (WP_212330280.1, 331 aa)
  [thioredoxin]-disulfide + sulfite + adenosine 3',5'-bisphosphate + 2 H(+) = [thioredoxin]-dithiol + 3'-phosphoadenylyl sulfate
- CysE, Serine acetyltransferase (COG1045; EC 2.3.1.30): J4859_RS07120 (WP_249113790.1, 209 aa)
  L-serine + acetyl-CoA = O-acetyl-L-serine + CoA
- CysK, Cysteine synthase (COG0031; EC 2.5.1.47): J4859_RS07115 (WP_212334669.1, 303 aa)
  O-acetyl-L-serine + hydrogen sulfide = L-cysteine + acetate
Not found in this genome: MET3 (COG2046), CysC (COG0529), CysJ (COG0369), CysI (COG0155)

Pathway or system: Cysteine biosynthesis.
